Organism: Beta vulgaris subsp. vulgaris
Source: SugarbeetCyc enzyme list, placed on PMN pathways by enzyme name (computationally predicted pathway/genome database)

Steps:
1. oxaloacetate + L-glutamate <=> L-aspartate + 2-oxoglutarate (EC 2.6.1.1)
   enzyme: aspartate transaminase, encoded by BV8_196670_EZCS, BV9_209080_AEYZ, BV4_079300_HAGT, BV2_031080_TWKF, BV2_031370_SAZJ, BV2_032440_USXJ, BV2_047390_YGZE, BV2_047840_CPPX, BV5_112700_ZJCM, BV_031220_UPRC, BV5_126250_CAZA, BV6_144690_XQXC
2. L-aspartate + ATP => L-aspartyl-4-phosphate + ADP (EC 2.7.2.4)
   enzyme: aspartate kinase, encoded by BV3_050790_FJWK, BV_036020_TODW, BV6_149770_TUSS
3. L-aspartyl-4-phosphate + NADPH + H+ <=> L-aspartate 4-semialdehyde + phosphate + NADP+ (EC 1.2.1.11)
   enzyme: aspartate-semialdehyde dehydrogenase, encoded by BV9_203920_XDOP
4. L-aspartate 4-semialdehyde + NAD(P)H + H+ => L-homoserine + NAD(P)+ (EC 1.1.1.3)
   enzyme: homoserine dehydrogenase, encoded by BV7_171760_RFRD, BV3_050790_FJWK
5. L-homoserine + ATP => H+ + O-phospho-L-homoserine + ADP (EC 2.7.1.39)
   enzyme: homoserine kinase, encoded by BV9_215700_SRFT
6. O-phospho-L-homoserine + H2O => phosphate + L-threonine (EC 4.2.3.1)
   enzyme: threonine synthase, encoded by BV7_165390_DPDC
7. L-threonine => (Z)-2-aminobutenoate + H2O
   enzyme: threonine deaminase, encoded by BV7_161000_TXII, BV7_161010_YKJM, BV7_161070_WFUI
8. (Z)-2-aminobutenoate => 2-iminobutanoate (spontaneous)
9. 2-iminobutanoate + H2O => 2-oxobutanoate + ammonium (EC 3.5.99.10; spontaneous)
   follows step 7
10. H+ + pyruvate + 2-oxobutanoate => (S)-2-aceto-2-hydroxybutanoate + CO2 (EC 2.2.1.6)
   no enzyme is linked to this step in the database
   follows step 7
11. H+ + (S)-2-aceto-2-hydroxybutanoate + NADPH => (R)-2,3-dihydroxy-3-methylpentanoate + NADP+ (EC 1.1.1.86)
   no enzyme is linked to this step in the database
12. (R)-2,3-dihydroxy-3-methylpentanoate => (3S)-3-methyl-2-oxopentanoate + H2O (EC 4.2.1.9)
   no enzyme is linked to this step in the database
13. L-glutamate + (3S)-3-methyl-2-oxopentanoate => L-isoleucine + 2-oxoglutarate (EC 2.6.1.42)
   no enzyme is linked to this step in the database

Genes (22): BV8_196670_EZCS, BV9_209080_AEYZ, BV4_079300_HAGT, BV2_031080_TWKF, BV2_031370_SAZJ, BV2_032440_USXJ, BV2_047390_YGZE, BV2_047840_CPPX, BV5_112700_ZJCM, BV_031220_UPRC, BV5_126250_CAZA, BV6_144690_XQXC, BV3_050790_FJWK, BV_036020_TODW, BV6_149770_TUSS, BV9_203920_XDOP, BV7_171760_RFRD, BV9_215700_SRFT, BV7_165390_DPDC, BV7_161000_TXII, BV7_161010_YKJM, BV7_161070_WFUI

This is the pathway superpathway of L-isoleucine biosynthesis I

Identifier: PWY-3001
Pathway class: L-isoleucine Biosynthesis
Sub-pathways: L-isoleucine biosynthesis I (from threonine); L-threonine biosynthesis; L-homoserine biosynthesis; L-aspartate biosynthesis
Linked pathways: oxaloacetate -> TCA cycle I (prokaryotic)
Evidence in the reference record: computational

Summary (from the reference record of this pathway):
In AraCyc: This pathway has been computationally predicted to exist in Arabidopsis thaliana and has been filtered through a preliminary screen of human curation, during which it was assessed, based on various cues found in the literature (e.g.: chemical compounds found in Arabidopsis; mention of pathway/reactions), that the pathway might be relevant in Arabidopsis. Nevertheless, its existence in Arabidopsis requires to be experimentally ascertained. Further curation will ensue to confirm the first pass of validation.
